L-isoleucine biosynthesis in Haloplanus vescus

Class: Amino-acid biosynthesis. Proteins placed by automatic annotation (unreviewed entries).

Sub-pathway: L-isoleucine from 2-oxobutanoate
Step 1 of 4: acetolactate synthase (EC 2.2.1.6). Genes: SAMN04488065_0214 (A0A1H3VRS5), SAMN04488065_0213 (A0A1H3VTQ3)
  2 pyruvate + H(+) = (2S)-2-acetolactate + CO2 [RHEA:25249]
Step 2 of 4: ketol-acid reductoisomerase (NADP(+)) (EC 1.1.1.86); ketol-acid reductoisomerase [NAD(P)(+)] (EC 1.1.1.383); ketol-acid reductoisomerase (NAD(+)) (EC 1.1.1.382). Genes: ilvC (SAMN04488065_0215, A0A1H3VTS0)
  (2R)-2,3-dihydroxy-3-methylbutanoate + NADP(+) = (2S)-2-acetolactate + NADPH + H(+) [RHEA:22068]
  (2R,3R)-2,3-dihydroxy-3-methylpentanoate + NADP(+) = (S)-2-ethyl-2-hydroxy-3-oxobutanoate + NADPH + H(+) [RHEA:13493]
  (2R)-2,3-dihydroxy-3-methylbutanoate + NAD(+) = (2S)-2-acetolactate + NADH + H(+) [RHEA:30627]
Step 3 of 4: dihydroxy-acid dehydratase (EC 4.2.1.9). Genes: ilvD (SAMN04488065_1694, A0A1H3Y6H9)
  (2R)-2,3-dihydroxy-3-methylbutanoate = 3-methyl-2-oxobutanoate + H2O [RHEA:24809]
  (2R,3R)-2,3-dihydroxy-3-methylpentanoate = (S)-3-methyl-2-oxopentanoate + H2O [RHEA:27694]
Step 4 of 4: branched-chain-amino-acid transaminase (EC 2.6.1.42). Genes: ilvE (SAMN04488065_1460, A0A1H3XB72)
  L-leucine + 2-oxoglutarate = 4-methyl-2-oxopentanoate + L-glutamate [RHEA:18321]
  L-valine + 2-oxoglutarate = 3-methyl-2-oxobutanoate + L-glutamate [RHEA:24813]
  L-isoleucine + 2-oxoglutarate = (S)-3-methyl-2-oxopentanoate + L-glutamate [RHEA:24801]
